# RNA processing > RNA 3'-end processing > mRNA polyadenylation > Cleavage Factor II (CF-IIm) complex > component Pcf11

Organism: Triticum turgidum
Source: MapMan bin assignment (PLAZA 5.0)

Genes assigned to this bin (4):
TRITD4Av1G202640, TRITD4Bv1G002580, TRITD7Av1G145350, TRITD7Bv1G095840

Identifier: 16.3.1.5.2
Parent bin: RNA processing > RNA 3'-end processing > mRNA polyadenylation > Cleavage Factor II (CF-IIm) complex
